Organism: Gemmatirosa kalamazoonensis KBS708, genome GCF_000522985.1 (Other_Bacteria); 6 of 8 orthologous groups of one pathway present.

- CysN, Sulfate adenylyltransferase large subunit (COG2895; EC 2.7.7.4): J421_RS30285 (WP_025414879.1, 590 aa)
  sulfate + ATP + H(+) = adenosine 5'-phosphosulfate + diphosphate
- CysC, Adenylylsulfate kinase (COG0529; EC 2.7.1.25): J421_RS30285 (WP_025414879.1, 590 aa), J421_RS30295 (WP_025414881.1, 243 aa)
  adenosine 5'-phosphosulfate + ATP = 3'-phosphoadenylyl sulfate + ADP + H(+)
- CysH, Phosphoadenylyl sulfate (PAPS) reductase (COG0175; EC 1.8.4.8): J421_RS05495 (WP_025410164.1, 235 aa), J421_RS30300 (WP_025414882.1, 294 aa)
  [thioredoxin]-disulfide + sulfite + adenosine 3',5'-bisphosphate + 2 H(+) = [thioredoxin]-dithiol + 3'-phosphoadenylyl sulfate
- CysI, Sulfite reductase beta subunit (hemoprotein) (COG0155; EC 1.8.1.2): J421_RS05500 (WP_025410165.1, 561 aa)
  hydrogen sulfide + 3 NADP(+) + 3 H2O = sulfite + 3 NADPH + 4 H(+)
- CysE, Serine acetyltransferase (COG1045; EC 2.3.1.30): J421_RS12360 (WP_025411486.1, 197 aa)
  L-serine + acetyl-CoA = O-acetyl-L-serine + CoA
- CysK, Cysteine synthase (COG0031; EC 2.5.1.47): J421_RS04485 (WP_025409972.1, 475 aa), J421_RS09935 (WP_104022461.1, 318 aa), J421_RS21670 (WP_025413272.1, 316 aa), J421_RS29825 (WP_025414791.1, 376 aa)
  O-acetyl-L-serine + hydrogen sulfide = L-cysteine + acetate
Not found in this genome: MET3 (COG2046), CysJ (COG0369)

Pathway or system: Cysteine biosynthesis.
